Phytohormone action > jasmonic acid > conjugation and degradation > jasmonoyl-amino acid synthetase (JAR1)
Gossypium hirsutum, MapMan bin assignment (PLAZA 5.0)

Identifier: 11.7.3.2
Parent bin: Phytohormone action > jasmonic acid > conjugation and degradation

Genes assigned to this bin (8):
- Gohir.D07G144500
- Gohir.A08G126000
- Gohir.D11G100400
- Gohir.A11G095400
- Gohir.A07G139400
- Gohir.D11G100300
- Gohir.D08G147300
- Gohir.A11G095500
